Organism: Pilibacter termitis. Proteins placed by automatic annotation (unreviewed entries).

Sub-pathway: D-glyceraldehyde 3-phosphate and acetaldehyde from 2-deoxy-alpha-D-ribose 1-phosphate
Step 2 of 2: deoxyribose-phosphate aldolase (EC 4.1.2.4). Genes: deoC (SAMN02745116_01101, A0A1T4MHT8)
  2-deoxy-D-ribose 5-phosphate = D-glyceraldehyde 3-phosphate + acetaldehyde [RHEA:12821]

Pathway: 2-deoxy-D-ribose 1-phosphate degradation (carbohydrate degradation) in Pilibacter termitis.
